G1 phase

Organism: Sesamum indicum
Source: Plant Reactome R-SIN-9640760

Inferred computationally, by protein orthology, from the curated rice pathway; names of forms and residue numbers follow that pathway's proteins.

Part of: Mitosis

Steps (the source gives no order; links and order are inferred where one step's product is used by another):

Step 1: Activation of CDK-activating kinase
SIN_1010964 + SIN_1012144 => CAK:CycH-1
Takes place in: nucleoplasm
Where:
  CAK:CycH-1 = complex of SIN_1010964, SIN_1012144
Next: step 3

Step 2: Formation of partially active CDKA:CycD complex
LOC105164721 + CycD => CDKA:CycD
Takes place in: nucleoplasm
Where:
  CycD = any of Homologues of CycD2-1, Homologues of CycD3-2, Homologues of CycD4-1
  Homologues of CycD2-1 = any of SIN_1018131, CYCD1;1
  Homologues of CycD3-2 = any of LOC105159150, SIN_1003950, LOC105155526, LOC105172702, LOC105177586, LOC105169513
  Homologues of CycD4-1 = any of LOC105178263, LOC105176409
  CDKA:CycD = complex of LOC105164721, CycD
Next: step 3, step 4

Step 3: Formation of active Phospho-CDKA:CycD complex
CDKA:CycD + ATP => Phospho-CDKA:CycD + ADP
Takes place in: nucleoplasm
Enzyme or catalyst: CAK:CycH-1, cyclin-dependent protein serine/threonine kinase activity (EC 2.7.11.22)
Where:
  Phospho-CDKA:CycD = complex of CycD, phospho-SIN_1020814 (LOC105164721)
  phospho-SIN_1020814 (LOC105164721): with phosphorylated residue

Step 4: Inactivation of CDKA:CycD complex by binding of CDK inhibitors
Homologues of KRP4 + CDKA:CycD => CDKA:CycD:KRP
Takes place in: nucleoplasm
Where:
  Homologues of KRP4 = any of LOC105163521, SIN_1022259
  CDKA:CycD:KRP = complex of Homologues of KRP4, CDKA:CycD

Participating genes (15): CYCD1;1, LOC105155526, LOC105159150, LOC105163521, LOC105164721, LOC105169513, LOC105172702, LOC105176409, LOC105177586, LOC105178263, SIN_1003950, SIN_1010964, SIN_1012144, SIN_1018131, SIN_1022259